Tetrahydrofolate interconversion in Sagittarius serpentarius

Class: One-carbon metabolism. Proteins placed by automatic annotation (unreviewed entries).

Member: glycine hydroxymethyltransferase (EC 2.1.2.1). Genes: Shmt1 (SAGSER_R09546, A0A7L2HV70)
  (6R)-5,10-methylene-5,6,7,8-tetrahydrofolate + glycine + H2O = (6S)-5,6,7,8-tetrahydrofolate + L-serine [RHEA:15481]
Member: methylenetetrahydrofolate reductase (NADPH) (EC 1.5.1.53); methylenetetrahydrofolate reductase [NAD(P)H] (EC 1.5.1.20). Genes: Mthfr (SAGSER_R01545, A0A7L2HR79)
  (6S)-5-methyl-5,6,7,8-tetrahydrofolate + NADP(+) = (6R)-5,10-methylene-5,6,7,8-tetrahydrofolate + NADPH + H(+) [RHEA:19817]
Member: formate--tetrahydrofolate ligase (EC 6.3.4.3). Genes: Mthfd1l (SAGSER_R12777, A0A7L2HP49)
  (6S)-5,6,7,8-tetrahydrofolate + formate + ATP = (6R)-10-formyltetrahydrofolate + ADP + phosphate [RHEA:20221]
Other members. Genes: Shmt2 (SAGSER_R07636, A0A7L2HDV8)
